EMBL GEMs Lactobacillus koreensis 26 25: Reactions with no subsystem
Organism: Lactobacillus koreensis 26 25
8 reactions and 6 genes.

1. Alcohol dehydrogenase (ethanol, NADP) (ALCD2yi), EC 1.1.1.71
   Acetaldehyde + H+ + NADPH => Ethanol + NADP+  (cytosol)
   Genes: WP_048732890.1

2. NAD(P)H-flavin oxidoreductase (FLDO), EC 1.5.1.39
   Reduced FMN + NADP+ => FMN + H+ + NADPH  (cytosol)

3. Glutathione peroxidase (GTHPe_1)
   Oxidized glutathione + 2 H2O <=> 2 Reduced glutathione + Hydrogen peroxide  (extracellular space)
   Genes: WP_048732857.1

4. Hydroxymethylglutaryl CoA synthase (ir) (HMGCOASi), EC 2.3.3.10
   Acetoacetyl-CoA + Acetyl-CoA + H2O => CoA + H+ + Hydroxymethylglutaryl CoA  (cytosol)
   Genes: WP_048735893.1

5. Hydroxymethylglutaryl CoA reductase (ir) (HMGCOARi), EC 1.1.1.34
   2 H+ + 2 NADPH + Hydroxymethylglutaryl CoA => CoA + 2 NADP+ + R Mevalonate  (cytosol)
   Genes: WP_048732683.1

6. IMP cyclohydrolase (ICH), EC 3.5.4.10
   5-Formamido-1-(5-phospho-D-ribosyl)imidazole-4-carboxamide => H2O + IMP  (cytosol)
   Genes: WP_048734495.1

7. Nicotinate phosphoribosyltransferase (NCTPPRT)
   Nicotinate D-ribonucleotide + Diphosphate <=> H+ + Nicotinate + 5-Phospho-alpha-D-ribose 1-diphosphate  (cytosol)
   Genes: WP_048732508.1

8. Biomass reaction (Growth)
   0.000215957 10-Formyltetrahydrofolate + 0.497466 L-Alanine + 0.000215957 S-Adenosyl-L-methionine + 0.286451 L-Arginine + 0.233442 L-Asparagine + 0.233442 L-Aspartate + 52.4155 ATP + 0.00504062 Calcium + 0.00504062 Chloride + 0.000557809 CoA + 9.68419e-05 Co2+ + 0.129292 CTP + 0.000686609 Cu2+ + 0.0886878 L-Cysteine + 0.0253397 DATP + 0.0261638 DCTP + 0.0261638 DGTP + 0.0253397 DTTP + 0.000215957 FAD + 0.00650293 Fe2+ + 0.00756142 Fe3+ + 0.254849 L-Glutamine + 0.254849 L-Glutamate + 0.59329 Glycine + 0.208303 GTP + 47.0666 H2O + 0.0917461 L-Histidine + 0.281354 L-Isoleucine + 0.189029 Potassium + 0.436303 L-Leucine + 0.332324 L-Lysine + 0.148832 L-Methionine + 0.00840103 Magnesium + 0.000215957 5,10-Methylenetetrahydrofolate + 0.000669178 Mn2+ + 9.68419e-05 Menaquinol 8 + 0.00177318 NAD+ + 0.000432883 NADP+ + 0.179414 L-Phenylalanine + 0.214074 L-Proline + 0.000215957 Pyridoxal 5'-phosphate + 0.000215957 Riboflavin + 0.208977 L-Serine + 0.004201 Sulfate + 0.000215957 5,6,7,8-Tetrahydrofolate + 0.000215957 Thiamine diphosphate + 0.245675 L-Threonine + 0.0550478 L-Tryptophan + 0.133541 L-Tyrosine + 0.0968419 Undecaprenyl-diphospho-N-acetylmuramoyl-(N-acetylglucosamine)-L-ala-D-glu-meso-2,6-diaminopimeloyl-D-ala-D-ala + 0.139553 UTP + 0.409798 L-Valine + 0.000330231 Zinc => 52.2462 ADP + 52.2462 H+ + 52.242 Phosphate + 0.749462 Diphosphate  (cytosol)